Receptor: GPR19
Organism: Sus scrofa

Ligands in cell-cell communication lists:
ENHO: listed by ConnectomeDB2025; inferred from the human pair; PMID 28476646